Polypeptide chain elongation in Pisciglobus halotolerans

Class: Protein biosynthesis. Proteins placed by automatic annotation (unreviewed entries).

Other members. Genes: efp (SAMN04489868_12416, A0A1I3CWH9)
